One subsystem of EMBL GEMs Acetitomaculum ruminis DSM 5522, a genome-scale metabolic model of Acetitomaculum ruminis DSM 5522: 7 reactions and 9 genes.
The model file names no subsystems; reactions are grouped by the subsystem or pathway that their identifiers have in BiGG, VMH, KEGG or MetaCyc, so a group may be only a fragment of its pathway.

1. Alanine racemase, EC 5.1.1.1
   L-Alanine <-> D-Alanine  (cytosol)
   Genes: WP_092869912.1

2. L-alanine transaminase, EC 2.6.1.2
   2-Oxoglutarate + L-Alanine <-> L-Glutamate + Pyruvate  (cytosol)
   Genes: WP_092871538.1

3. Aspartate transaminase, EC 2.6.1.1
   2-Oxoglutarate + L-Aspartate <-> L-Glutamate + Oxaloacetate  (cytosol)
   Genes: WP_092874531.1

4. Aspartate semialdehyde dehydrogenase  irreversible, EC 1.2.1.11
   4-Phospho-L-aspartate + H+ + NADPH -> L-Aspartate 4-semialdehyde + NADP+ + Phosphate  (cytosol)
   Genes: WP_092869805.1

5. L-asparaginase, EC 3.5.1.38
   L-Asparagine + H2O -> L-Aspartate + Ammonium  (cytosol)
   Genes: WP_092873815.1

6. Asparagine synthase (glutamine-hydrolysing), EC 6.3.5.4
   L-Aspartate + ATP + L-Glutamine + H2O -> AMP + L-Asparagine + L-Glutamate + H+ + Diphosphate  (cytosol)
   Genes: WP_092869803.1 or WP_092872921.1 or WP_092873175.1

7. L-aspartase, EC 4.3.1.1
   L-Aspartate -> Fumarate + Ammonium  (cytosol)
   Genes: WP_092873088.1

Genes: WP_092869912.1, WP_092871538.1, WP_092869805.1, WP_092873815.1, WP_092869803.1, WP_092872921.1, WP_092873175.1, WP_092873088.1, WP_092874531.1

Subsystem: Alanine and Aspartate Metabolism